AGORA2 Lachnospiraceae nov ERR171283: Transport, extracellular (part 2 of 2)
Organism: Lachnospiraceae nov ERR171283
123 reactions and 124 genes.
Reactions are grouped by the subsystem they have in other AGORA2 strains.

52. Glycyl-L-glutamate transport via ABC system (GLYGLUabc)
   ATP [cytoplasm] + Glycyl-L-glutamate [extracellular] + H2O [cytoplasm] => ADP [cytoplasm] + Glycyl-L-glutamate [cytoplasm] + H+ [cytoplasm] + phosphate [cytoplasm]
   Genes: ERR171283.contigs.RAST.CDS.415 or ERR171283.contigs.RAST.CDS.338 or ERR171283.contigs.RAST.CDS.2702 or ERR171283.contigs.RAST.CDS.2541 or ERR171283.contigs.RAST.CDS.2379 or ERR171283.contigs.RAST.CDS.2110 or ERR171283.contigs.RAST.CDS.2568 or ERR171283.contigs.RAST.CDS.2493 or ERR171283.contigs.RAST.CDS.899 or ERR171283.contigs.RAST.CDS.1183 or ERR171283.contigs.RAST.CDS.974 or ERR171283.contigs.RAST.CDS.2496 or ERR171283.contigs.RAST.CDS.2112 or ERR171283.contigs.RAST.CDS.2381 or ERR171283.contigs.RAST.CDS.2704 or ERR171283.contigs.RAST.CDS.340 or ERR171283.contigs.RAST.CDS.2495 or ERR171283.contigs.RAST.CDS.901 or ERR171283.contigs.RAST.CDS.2570 or ERR171283.contigs.RAST.CDS.2543 or ERR171283.contigs.RAST.CDS.1181 or ERR171283.contigs.RAST.CDS.2569 or ERR171283.contigs.RAST.CDS.2380 or ERR171283.contigs.RAST.CDS.900 or ERR171283.contigs.RAST.CDS.416 or ERR171283.contigs.RAST.CDS.2542 or ERR171283.contigs.RAST.CDS.339 or ERR171283.contigs.RAST.CDS.1182 or ERR171283.contigs.RAST.CDS.2494 or ERR171283.contigs.RAST.CDS.2111 or ERR171283.contigs.RAST.CDS.975 or ERR171283.contigs.RAST.CDS.2703 or ERR171283.contigs.RAST.CDS.414 or ERR171283.contigs.RAST.CDS.342 or ERR171283.contigs.RAST.CDS.2572 or ERR171283.contigs.RAST.CDS.2540 or ERR171283.contigs.RAST.CDS.2706 or ERR171283.contigs.RAST.CDS.3034 or ERR171283.contigs.RAST.CDS.1184 or ERR171283.contigs.RAST.CDS.2498 or ERR171283.contigs.RAST.CDS.2661 or ERR171283.contigs.RAST.CDS.978 or ERR171283.contigs.RAST.CDS.903 or ERR171283.contigs.RAST.CDS.2114 or ERR171283.contigs.RAST.CDS.1918

53. Transport of Glycylleucine by the Apical Pept1 Amino Acid Transporters (GLYLEUPEPT1tc)
   Glycylleucine [extracellular] + H+ [extracellular] => Glycylleucine [cytoplasm] + H+ [cytoplasm]
   Genes: ERR171283.contigs.RAST.CDS.899 or ERR171283.contigs.RAST.CDS.1183 or ERR171283.contigs.RAST.CDS.974 or ERR171283.contigs.RAST.CDS.415 or ERR171283.contigs.RAST.CDS.338 or ERR171283.contigs.RAST.CDS.2541 or ERR171283.contigs.RAST.CDS.2702 or ERR171283.contigs.RAST.CDS.2379 or ERR171283.contigs.RAST.CDS.2110 or ERR171283.contigs.RAST.CDS.2568 or ERR171283.contigs.RAST.CDS.2493 or ERR171283.contigs.RAST.CDS.2496 or ERR171283.contigs.RAST.CDS.2381 or ERR171283.contigs.RAST.CDS.2112 or ERR171283.contigs.RAST.CDS.2704 or ERR171283.contigs.RAST.CDS.2495 or ERR171283.contigs.RAST.CDS.340 or ERR171283.contigs.RAST.CDS.901 or ERR171283.contigs.RAST.CDS.2570 or ERR171283.contigs.RAST.CDS.2543 or ERR171283.contigs.RAST.CDS.1181 or ERR171283.contigs.RAST.CDS.339 or ERR171283.contigs.RAST.CDS.2542 or ERR171283.contigs.RAST.CDS.416 or ERR171283.contigs.RAST.CDS.2380 or ERR171283.contigs.RAST.CDS.900 or ERR171283.contigs.RAST.CDS.2569 or ERR171283.contigs.RAST.CDS.2703 or ERR171283.contigs.RAST.CDS.975 or ERR171283.contigs.RAST.CDS.2111 or ERR171283.contigs.RAST.CDS.2494 or ERR171283.contigs.RAST.CDS.1182 or ERR171283.contigs.RAST.CDS.414 or ERR171283.contigs.RAST.CDS.903 or ERR171283.contigs.RAST.CDS.2114 or ERR171283.contigs.RAST.CDS.1918 or ERR171283.contigs.RAST.CDS.2661 or ERR171283.contigs.RAST.CDS.978 or ERR171283.contigs.RAST.CDS.2498 or ERR171283.contigs.RAST.CDS.3034 or ERR171283.contigs.RAST.CDS.1184 or ERR171283.contigs.RAST.CDS.2572 or ERR171283.contigs.RAST.CDS.342 or ERR171283.contigs.RAST.CDS.2540 or ERR171283.contigs.RAST.CDS.2706

54. Glycyl-L-methionine transport via ABC system (GLYMETabc)
   ATP [cytoplasm] + Glycyl-L-methionine [extracellular] + H2O [cytoplasm] => ADP [cytoplasm] + Glycyl-L-methionine [cytoplasm] + H+ [cytoplasm] + phosphate [cytoplasm]
   Genes: ERR171283.contigs.RAST.CDS.2702 or ERR171283.contigs.RAST.CDS.2541 or ERR171283.contigs.RAST.CDS.415 or ERR171283.contigs.RAST.CDS.338 or ERR171283.contigs.RAST.CDS.2568 or ERR171283.contigs.RAST.CDS.2493 or ERR171283.contigs.RAST.CDS.2379 or ERR171283.contigs.RAST.CDS.2110 or ERR171283.contigs.RAST.CDS.1183 or ERR171283.contigs.RAST.CDS.899 or ERR171283.contigs.RAST.CDS.974 or ERR171283.contigs.RAST.CDS.2543 or ERR171283.contigs.RAST.CDS.1181 or ERR171283.contigs.RAST.CDS.901 or ERR171283.contigs.RAST.CDS.2570 or ERR171283.contigs.RAST.CDS.2704 or ERR171283.contigs.RAST.CDS.340 or ERR171283.contigs.RAST.CDS.2495 or ERR171283.contigs.RAST.CDS.2112 or ERR171283.contigs.RAST.CDS.2496 or ERR171283.contigs.RAST.CDS.2381 or ERR171283.contigs.RAST.CDS.339 or ERR171283.contigs.RAST.CDS.2542 or ERR171283.contigs.RAST.CDS.416 or ERR171283.contigs.RAST.CDS.900 or ERR171283.contigs.RAST.CDS.2380 or ERR171283.contigs.RAST.CDS.2569 or ERR171283.contigs.RAST.CDS.975 or ERR171283.contigs.RAST.CDS.2703 or ERR171283.contigs.RAST.CDS.2111 or ERR171283.contigs.RAST.CDS.2494 or ERR171283.contigs.RAST.CDS.1182 or ERR171283.contigs.RAST.CDS.414 or ERR171283.contigs.RAST.CDS.2572 or ERR171283.contigs.RAST.CDS.2540 or ERR171283.contigs.RAST.CDS.342 or ERR171283.contigs.RAST.CDS.2706 or ERR171283.contigs.RAST.CDS.3034 or ERR171283.contigs.RAST.CDS.1184 or ERR171283.contigs.RAST.CDS.2661 or ERR171283.contigs.RAST.CDS.978 or ERR171283.contigs.RAST.CDS.2498 or ERR171283.contigs.RAST.CDS.903 or ERR171283.contigs.RAST.CDS.2114 or ERR171283.contigs.RAST.CDS.1918

55. Glycyl-L-phenylalanine transport via ABC system (GLYPHEabc)
   ATP [cytoplasm] + Glycylphenylalanine [extracellular] + H2O [cytoplasm] => ADP [cytoplasm] + Glycylphenylalanine [cytoplasm] + H+ [cytoplasm] + phosphate [cytoplasm]
   Genes: ERR171283.contigs.RAST.CDS.974 or ERR171283.contigs.RAST.CDS.1183 or ERR171283.contigs.RAST.CDS.899 or ERR171283.contigs.RAST.CDS.2568 or ERR171283.contigs.RAST.CDS.2493 or ERR171283.contigs.RAST.CDS.2379 or ERR171283.contigs.RAST.CDS.2110 or ERR171283.contigs.RAST.CDS.2702 or ERR171283.contigs.RAST.CDS.2541 or ERR171283.contigs.RAST.CDS.415 or ERR171283.contigs.RAST.CDS.338 or ERR171283.contigs.RAST.CDS.2495 or ERR171283.contigs.RAST.CDS.340 or ERR171283.contigs.RAST.CDS.2704 or ERR171283.contigs.RAST.CDS.2381 or ERR171283.contigs.RAST.CDS.2496 or ERR171283.contigs.RAST.CDS.2112 or ERR171283.contigs.RAST.CDS.1181 or ERR171283.contigs.RAST.CDS.2543 or ERR171283.contigs.RAST.CDS.2570 or ERR171283.contigs.RAST.CDS.901 or ERR171283.contigs.RAST.CDS.2111 or ERR171283.contigs.RAST.CDS.2494 or ERR171283.contigs.RAST.CDS.1182 or ERR171283.contigs.RAST.CDS.975 or ERR171283.contigs.RAST.CDS.2703 or ERR171283.contigs.RAST.CDS.416 or ERR171283.contigs.RAST.CDS.2380 or ERR171283.contigs.RAST.CDS.900 or ERR171283.contigs.RAST.CDS.2569 or ERR171283.contigs.RAST.CDS.339 or ERR171283.contigs.RAST.CDS.2542 or ERR171283.contigs.RAST.CDS.414 or ERR171283.contigs.RAST.CDS.342 or ERR171283.contigs.RAST.CDS.2572 or ERR171283.contigs.RAST.CDS.2540 or ERR171283.contigs.RAST.CDS.2706 or ERR171283.contigs.RAST.CDS.3034 or ERR171283.contigs.RAST.CDS.1184 or ERR171283.contigs.RAST.CDS.2661 or ERR171283.contigs.RAST.CDS.978 or ERR171283.contigs.RAST.CDS.2498 or ERR171283.contigs.RAST.CDS.903 or ERR171283.contigs.RAST.CDS.2114 or ERR171283.contigs.RAST.CDS.1918

56. Glycyl-L-proline transport via ABC system (GLYPROabc)
   ATP [cytoplasm] + Glycylproline [extracellular] + H2O [cytoplasm] => ADP [cytoplasm] + Glycylproline [cytoplasm] + H+ [cytoplasm] + phosphate [cytoplasm]
   Genes: ERR171283.contigs.RAST.CDS.2568 or ERR171283.contigs.RAST.CDS.2493 or ERR171283.contigs.RAST.CDS.2379 or ERR171283.contigs.RAST.CDS.2110 or ERR171283.contigs.RAST.CDS.2541 or ERR171283.contigs.RAST.CDS.2702 or ERR171283.contigs.RAST.CDS.415 or ERR171283.contigs.RAST.CDS.338 or ERR171283.contigs.RAST.CDS.974 or ERR171283.contigs.RAST.CDS.1183 or ERR171283.contigs.RAST.CDS.899 or ERR171283.contigs.RAST.CDS.2570 or ERR171283.contigs.RAST.CDS.901 or ERR171283.contigs.RAST.CDS.1181 or ERR171283.contigs.RAST.CDS.2543 or ERR171283.contigs.RAST.CDS.2381 or ERR171283.contigs.RAST.CDS.2496 or ERR171283.contigs.RAST.CDS.2112 or ERR171283.contigs.RAST.CDS.2495 or ERR171283.contigs.RAST.CDS.340 or ERR171283.contigs.RAST.CDS.2704 or ERR171283.contigs.RAST.CDS.2494 or ERR171283.contigs.RAST.CDS.2111 or ERR171283.contigs.RAST.CDS.1182 or ERR171283.contigs.RAST.CDS.2703 or ERR171283.contigs.RAST.CDS.975 or ERR171283.contigs.RAST.CDS.2380 or ERR171283.contigs.RAST.CDS.900 or ERR171283.contigs.RAST.CDS.416 or ERR171283.contigs.RAST.CDS.2569 or ERR171283.contigs.RAST.CDS.2542 or ERR171283.contigs.RAST.CDS.339 or ERR171283.contigs.RAST.CDS.414 or ERR171283.contigs.RAST.CDS.2661 or ERR171283.contigs.RAST.CDS.978 or ERR171283.contigs.RAST.CDS.2498 or ERR171283.contigs.RAST.CDS.903 or ERR171283.contigs.RAST.CDS.1918 or ERR171283.contigs.RAST.CDS.2114 or ERR171283.contigs.RAST.CDS.2540 or ERR171283.contigs.RAST.CDS.2572 or ERR171283.contigs.RAST.CDS.342 or ERR171283.contigs.RAST.CDS.2706 or ERR171283.contigs.RAST.CDS.3034 or ERR171283.contigs.RAST.CDS.1184

57. Glycyl-L-tyrosine transport via ABC system (GLYTYRabc)
   ATP [cytoplasm] + Glycyl-L-tyrosine [extracellular] + H2O [cytoplasm] => ADP [cytoplasm] + Glycyl-L-tyrosine [cytoplasm] + H+ [cytoplasm] + phosphate [cytoplasm]
   Genes: ERR171283.contigs.RAST.CDS.1183 or ERR171283.contigs.RAST.CDS.899 or ERR171283.contigs.RAST.CDS.974 or ERR171283.contigs.RAST.CDS.2702 or ERR171283.contigs.RAST.CDS.2541 or ERR171283.contigs.RAST.CDS.338 or ERR171283.contigs.RAST.CDS.415 or ERR171283.contigs.RAST.CDS.2493 or ERR171283.contigs.RAST.CDS.2568 or ERR171283.contigs.RAST.CDS.2110 or ERR171283.contigs.RAST.CDS.2379 or ERR171283.contigs.RAST.CDS.2543 or ERR171283.contigs.RAST.CDS.1181 or ERR171283.contigs.RAST.CDS.901 or ERR171283.contigs.RAST.CDS.2570 or ERR171283.contigs.RAST.CDS.2704 or ERR171283.contigs.RAST.CDS.340 or ERR171283.contigs.RAST.CDS.2495 or ERR171283.contigs.RAST.CDS.2381 or ERR171283.contigs.RAST.CDS.2496 or ERR171283.contigs.RAST.CDS.2112 or ERR171283.contigs.RAST.CDS.1182 or ERR171283.contigs.RAST.CDS.2494 or ERR171283.contigs.RAST.CDS.2111 or ERR171283.contigs.RAST.CDS.975 or ERR171283.contigs.RAST.CDS.2703 or ERR171283.contigs.RAST.CDS.2569 or ERR171283.contigs.RAST.CDS.900 or ERR171283.contigs.RAST.CDS.2380 or ERR171283.contigs.RAST.CDS.416 or ERR171283.contigs.RAST.CDS.2542 or ERR171283.contigs.RAST.CDS.339 or ERR171283.contigs.RAST.CDS.414 or ERR171283.contigs.RAST.CDS.2572 or ERR171283.contigs.RAST.CDS.342 or ERR171283.contigs.RAST.CDS.2540 or ERR171283.contigs.RAST.CDS.2706 or ERR171283.contigs.RAST.CDS.3034 or ERR171283.contigs.RAST.CDS.1184 or ERR171283.contigs.RAST.CDS.978 or ERR171283.contigs.RAST.CDS.2661 or ERR171283.contigs.RAST.CDS.2498 or ERR171283.contigs.RAST.CDS.903 or ERR171283.contigs.RAST.CDS.2114 or ERR171283.contigs.RAST.CDS.1918

58. glycine reversible transport via sodium symport (GLYt4r)
   Glycine [extracellular] + Sodium [extracellular] <=> Glycine [cytoplasm] + Sodium [cytoplasm]
   Genes: ERR171283.contigs.RAST.CDS.1478

59. H2O Transport via Diffusion (H2Ot)
   H2O [extracellular] <=> H2O [cytoplasm]

60. Heme transport via ABC system (HEMEti), EC 3.6.3.41
   ATP [cytoplasm] + H2O [cytoplasm] + Protoheme [extracellular] => ADP [cytoplasm] + H+ [cytoplasm] + Protoheme [cytoplasm] + phosphate [cytoplasm]

61. hexanesulfonate transport via ABC system (HEXSabc)
   ATP [cytoplasm] + H2O [cytoplasm] + hexanesulfonate [extracellular] => ADP [cytoplasm] + H+ [cytoplasm] + hexanesulfonate [cytoplasm] + phosphate [cytoplasm]
   Genes: unknown genes and ERR171283.contigs.RAST.CDS.2452

62. Mercury (Hg+2) ABC transporter (HG2abc)
   ATP [cytoplasm] + H2O [cytoplasm] + Hg2+ [cytoplasm] => ADP [cytoplasm] + H+ [cytoplasm] + Hg2+ [extracellular] + phosphate [cytoplasm]
   Genes: ERR171283.contigs.RAST.CDS.2464 or ERR171283.contigs.RAST.CDS.1797 or ERR171283.contigs.RAST.CDS.178 or ERR171283.contigs.RAST.CDS.2468 or ERR171283.contigs.RAST.CDS.2465

63. isethionate transport via ABC system (ISETACabc)
   ATP [cytoplasm] + H2O [cytoplasm] + Isethionic acid [extracellular] => ADP [cytoplasm] + H+ [cytoplasm] + Isethionic acid [cytoplasm] + phosphate [cytoplasm]
   Genes: ERR171283.contigs.RAST.CDS.2452 and unknown genes

64. L-cysteate transport via ABC system (LCYSTabc)
   L-cysteate(1-) [extracellular] + ATP [cytoplasm] + H2O [cytoplasm] => L-cysteate(1-) [cytoplasm] + ADP [cytoplasm] + H+ [cytoplasm] + phosphate [cytoplasm]
   Genes: unknown genes and ERR171283.contigs.RAST.CDS.2452

65. L-leucine reversible transport via proton symport (LEUt2r)
   H+ [extracellular] + L-leucine [extracellular] <=> H+ [cytoplasm] + L-leucine [cytoplasm]

66. L-Lactate Reversible Transport via Proton Symport (L_LACt2r)
   H+ [extracellular] + L-lactate [extracellular] <=> H+ [cytoplasm] + L-lactate [cytoplasm]
   Genes: ERR171283.contigs.RAST.CDS.405

67. maltohexaose transport via ABC system (MALTHXabc)
   ATP [cytoplasm] + H2O [cytoplasm] + Maltohexaose [extracellular] => ADP [cytoplasm] + H+ [cytoplasm] + Maltohexaose [cytoplasm] + phosphate [cytoplasm]
   Genes: ERR171283.contigs.RAST.CDS.3092 or ERR171283.contigs.RAST.CDS.3091 or ERR171283.contigs.RAST.CDS.3093 or ERR171283.contigs.RAST.CDS.376

68. Maltotriose transport via ABC system (MALTTRabc), EC 3.6.3
   ATP [cytoplasm] + H2O [cytoplasm] + maltotriose [extracellular] => ADP [cytoplasm] + H+ [cytoplasm] + maltotriose [cytoplasm] + phosphate [cytoplasm]
   Genes: (ERR171283.contigs.RAST.CDS.376 or ERR171283.contigs.RAST.CDS.3093) and unknown gene and ERR171283.contigs.RAST.CDS.3091 and ERR171283.contigs.RAST.CDS.3092

69. maltose transport via ABC system (MALTabc), EC 3.6.3.19
   ATP [cytoplasm] + H2O [cytoplasm] + Maltose [extracellular] => ADP [cytoplasm] + H+ [cytoplasm] + Maltose [cytoplasm] + phosphate [cytoplasm]
   Genes: (ERR171283.contigs.RAST.CDS.327 and ERR171283.contigs.RAST.CDS.329 and ERR171283.contigs.RAST.CDS.328) or ERR171283.contigs.RAST.CDS.2553 or ERR171283.contigs.RAST.CDS.1014 or ERR171283.contigs.RAST.CDS.2567 or (ERR171283.contigs.RAST.CDS.3091 and ERR171283.contigs.RAST.CDS.3092 and (ERR171283.contigs.RAST.CDS.3093 or ERR171283.contigs.RAST.CDS.376))

70. maltose transport via PEP:Pyr PTS (MALTpts)
   Maltose [extracellular] + Phosphoenolpyruvate [cytoplasm] => Maltose 6-phosphate [cytoplasm] + Pyruvate [cytoplasm]
   Genes: (ERR171283.contigs.RAST.CDS.2964 or ERR171283.contigs.RAST.CDS.3155) and ERR171283.contigs.RAST.CDS.2899 and ERR171283.contigs.RAST.CDS.2899 and ERR171283.contigs.RAST.CDS.2964

71. D-mannose transport via PEP:Pyr PTS (MANpts)
   D-Mannose [extracellular] + Phosphoenolpyruvate [cytoplasm] => D-Mannose 6-phosphate [cytoplasm] + Pyruvate [cytoplasm]
   Genes: ERR171283.contigs.RAST.CDS.2964 and unknown genes and (ERR171283.contigs.RAST.CDS.3155 or ERR171283.contigs.RAST.CDS.2964)

72. L-methionyl-L-alanine transport via ABC system (METALAabc)
   ATP [cytoplasm] + H2O [cytoplasm] + L-methionyl-L-alanine [extracellular] => ADP [cytoplasm] + H+ [cytoplasm] + L-methionyl-L-alanine [cytoplasm] + phosphate [cytoplasm]
   Genes: ERR171283.contigs.RAST.CDS.338 or ERR171283.contigs.RAST.CDS.415 or ERR171283.contigs.RAST.CDS.2541 or ERR171283.contigs.RAST.CDS.2702 or ERR171283.contigs.RAST.CDS.2110 or ERR171283.contigs.RAST.CDS.2379 or ERR171283.contigs.RAST.CDS.2493 or ERR171283.contigs.RAST.CDS.2568 or ERR171283.contigs.RAST.CDS.899 or ERR171283.contigs.RAST.CDS.1183 or ERR171283.contigs.RAST.CDS.974 or ERR171283.contigs.RAST.CDS.2496 or ERR171283.contigs.RAST.CDS.2381 or ERR171283.contigs.RAST.CDS.2112 or ERR171283.contigs.RAST.CDS.2704 or ERR171283.contigs.RAST.CDS.340 or ERR171283.contigs.RAST.CDS.2495 or ERR171283.contigs.RAST.CDS.901 or ERR171283.contigs.RAST.CDS.2570 or ERR171283.contigs.RAST.CDS.2543 or ERR171283.contigs.RAST.CDS.1181 or ERR171283.contigs.RAST.CDS.2703 or ERR171283.contigs.RAST.CDS.975 or ERR171283.contigs.RAST.CDS.2494 or ERR171283.contigs.RAST.CDS.2111 or ERR171283.contigs.RAST.CDS.1182 or ERR171283.contigs.RAST.CDS.2542 or ERR171283.contigs.RAST.CDS.339 or ERR171283.contigs.RAST.CDS.2380 or ERR171283.contigs.RAST.CDS.900 or ERR171283.contigs.RAST.CDS.416 or ERR171283.contigs.RAST.CDS.2569 or ERR171283.contigs.RAST.CDS.414 or ERR171283.contigs.RAST.CDS.2706 or ERR171283.contigs.RAST.CDS.2572 or ERR171283.contigs.RAST.CDS.342 or ERR171283.contigs.RAST.CDS.2540 or ERR171283.contigs.RAST.CDS.1184 or ERR171283.contigs.RAST.CDS.3034 or ERR171283.contigs.RAST.CDS.2498 or ERR171283.contigs.RAST.CDS.2661 or ERR171283.contigs.RAST.CDS.978 or ERR171283.contigs.RAST.CDS.2114 or ERR171283.contigs.RAST.CDS.1918 or ERR171283.contigs.RAST.CDS.903

73. D-methionine transport via ABC system (METDabc)
   ATP [cytoplasm] + H2O [cytoplasm] + D-Methionine [extracellular] => ADP [cytoplasm] + H+ [cytoplasm] + D-Methionine [cytoplasm] + phosphate [cytoplasm]
   Genes: ERR171283.contigs.RAST.CDS.935 and ERR171283.contigs.RAST.CDS.934 and unknown gene

74. L-methionine S-oxide transport via ABC system (METSOX1abc)
   ATP [cytoplasm] + H2O [cytoplasm] + L-Methionine Sulfoxide [extracellular] => ADP [cytoplasm] + H+ [cytoplasm] + L-Methionine Sulfoxide [cytoplasm] + phosphate [cytoplasm]
   Genes: ERR171283.contigs.RAST.CDS.934 and ERR171283.contigs.RAST.CDS.935 and unknown gene

75. L-methionine R-oxide transport via ABC system (METSOX2abc)
   ATP [cytoplasm] + H2O [cytoplasm] + L-methionine-R-sulfoxide [extracellular] => ADP [cytoplasm] + H+ [cytoplasm] + L-methionine-R-sulfoxide [cytoplasm] + phosphate [cytoplasm]
   Genes: unknown gene and ERR171283.contigs.RAST.CDS.935 and ERR171283.contigs.RAST.CDS.934

76. L-methionine transport via ABC system (METabc)
   ATP [cytoplasm] + H2O [cytoplasm] + L-methionine [extracellular] => ADP [cytoplasm] + H+ [cytoplasm] + L-methionine [cytoplasm] + phosphate [cytoplasm]
   Genes: unknown gene and ERR171283.contigs.RAST.CDS.935 and ERR171283.contigs.RAST.CDS.934

77. Menaquinone secretion (menaquinone 7) (MK7te)
   Menaquinone 7 [extracellular] => Menaquinone 7 [cytoplasm]

78. mannitol transport via PEP:Pyr PTS (MNLpts)
   D-Mannitol [extracellular] + Phosphoenolpyruvate [cytoplasm] => D-Mannitol 1-phosphate [cytoplasm] + Pyruvate [cytoplasm]
   Genes: unknown gene and (ERR171283.contigs.RAST.CDS.3155 or ERR171283.contigs.RAST.CDS.2964) and unknown genes and ERR171283.contigs.RAST.CDS.2964

79. manganese transport in via proton symport (MNt2)
   H+ [extracellular] + Mn2+ [extracellular] => H+ [cytoplasm] + Mn2+ [cytoplasm]

80. MOPS transport via ABC system (MOPSabc)
   ATP [cytoplasm] + H2O [cytoplasm] + 3-(n-Morpholino)Propanesulfonic Acid [extracellular] => ADP [cytoplasm] + H+ [cytoplasm] + 3-(n-Morpholino)Propanesulfonic Acid [cytoplasm] + phosphate [cytoplasm]
   Genes: ERR171283.contigs.RAST.CDS.2452 and unknown genes

81. methanesulfonate transport via ABC system (periplasm) (MSO3abc)
   ATP [cytoplasm] + H2O [cytoplasm] + methanesulfonate [extracellular] => ADP [cytoplasm] + H+ [cytoplasm] + methanesulfonate [cytoplasm] + phosphate [cytoplasm]
   Genes: ERR171283.contigs.RAST.CDS.2452 and unknown genes

82. Sodium Proton Antiporter (H:Na Is 1:1) (NAt3_1)
   H+ [extracellular] + Sodium [cytoplasm] <=> H+ [cytoplasm] + Sodium [extracellular]
   Genes: ERR171283.contigs.RAST.CDS.2936 or ERR171283.contigs.RAST.CDS.511 or (unknown gene and (ERR171283.contigs.RAST.CDS.2936 or ERR171283.contigs.RAST.CDS.511))

83. Transport of Ammonium ion (NH4tb), EC 3.2.1.18
   Ammonium [extracellular] <=> Ammonium [cytoplasm]

84. nitrate transport via ABC system (NO3abc)
   ATP [cytoplasm] + H2O [cytoplasm] + Nitrate [extracellular] => ADP [cytoplasm] + H+ [cytoplasm] + Nitrate [cytoplasm] + phosphate [cytoplasm]
   Genes: ERR171283.contigs.RAST.CDS.2374 or ERR171283.contigs.RAST.CDS.2450

85. O2 transport in via diffusion (O2t5i)
   O2 [extracellular] => O2 [cytoplasm]

86. Octadecanoate transport via proton symport (OCDCAt2)
   H+ [extracellular] + octadecanoate (n-C18:0) [extracellular] => H+ [cytoplasm] + octadecanoate (n-C18:0) [cytoplasm]

87. Lead (Pb+2) ABC transporter (PBt)
   ATP [cytoplasm] + H2O [cytoplasm] + Lead [cytoplasm] => ADP [cytoplasm] + H+ [cytoplasm] + Lead [extracellular] + phosphate [cytoplasm]
   Genes: ERR171283.contigs.RAST.CDS.2468 or ERR171283.contigs.RAST.CDS.2465 or ERR171283.contigs.RAST.CDS.178 or ERR171283.contigs.RAST.CDS.1797 or ERR171283.contigs.RAST.CDS.2464

88. L-phenylalanine reversible transport via proton symport (PHEt2r)
   H+ [extracellular] + L-phenylalanine [extracellular] <=> H+ [cytoplasm] + L-phenylalanine [cytoplasm]

89. phosphate transport via ABC system (PIabc), EC 3.6.3.27
   ATP [cytoplasm] + H2O [cytoplasm] + phosphate [extracellular] => ADP [cytoplasm] + H+ [cytoplasm] + 2 phosphate [cytoplasm]
   Genes: ERR171283.contigs.RAST.CDS.296 and ERR171283.contigs.RAST.CDS.297 and ERR171283.contigs.RAST.CDS.294 and ERR171283.contigs.RAST.CDS.295

90. PIt7ir
   3 Sodium [extracellular] + phosphate [extracellular] => 3 Sodium [cytoplasm] + phosphate [cytoplasm]
   Genes: ERR171283.contigs.RAST.CDS.1796 or ERR171283.contigs.RAST.CDS.1853

91. Pantothenate sodium symporter (PNTOt4)
   Sodium [extracellular] + (R)-Pantothenate [extracellular] => Sodium [cytoplasm] + (R)-Pantothenate [cytoplasm]

92. Putrescine-ABC transport (PTRCabc), EC 3.6.3.31
   ATP [cytoplasm] + H2O [cytoplasm] + Putrescine [extracellular] => ADP [cytoplasm] + H+ [cytoplasm] + phosphate [cytoplasm] + Putrescine [cytoplasm]
   Genes: ERR171283.contigs.RAST.CDS.1312 and ERR171283.contigs.RAST.CDS.1314 and ERR171283.contigs.RAST.CDS.1313 and unknown genes

93. riboflavin transport in via proton symport reversible (RIBFLVt2r)
   H+ [extracellular] + Riboflavin [extracellular] <=> H+ [cytoplasm] + Riboflavin [cytoplasm]
   Genes: ERR171283.contigs.RAST.CDS.2271

94. salicin transport via PEP:Pyr PTS (SALCpts)
   Phosphoenolpyruvate [cytoplasm] + Salicin [extracellular] => Pyruvate [cytoplasm] + Salicin 6-phosphate [cytoplasm]
   Genes: unknown genes and ERR171283.contigs.RAST.CDS.2964 and (ERR171283.contigs.RAST.CDS.2964 or ERR171283.contigs.RAST.CDS.3155)

95. D sorbitol transport via PEPPyr PTS (SBTpts)
   Phosphoenolpyruvate [cytoplasm] + D-glucitol [extracellular] => Pyruvate [cytoplasm] + D-Sorbitol 6-phosphate [cytoplasm]
   Genes: unknown gene and ERR171283.contigs.RAST.CDS.2964 and unknown gene and (ERR171283.contigs.RAST.CDS.3155 or ERR171283.contigs.RAST.CDS.2964) and unknown gene

96. Siroheme transport via ABC system (SHEMEabc)
   ATP [cytoplasm] + H2O [cytoplasm] + Siroheme [extracellular] => ADP [cytoplasm] + H+ [cytoplasm] + phosphate [cytoplasm] + Siroheme [cytoplasm]

97. sulfate transport in via proton symport (SO4t2)
   H+ [extracellular] + sulfate [extracellular] <=> H+ [cytoplasm] + sulfate [cytoplasm]

98. spermidine transport via ABC system (SPMDabc), EC 3.6.3.31
   ATP [cytoplasm] + H2O [cytoplasm] + Spermidine [extracellular] => ADP [cytoplasm] + H+ [cytoplasm] + phosphate [cytoplasm] + Spermidine [cytoplasm]
   Genes: ERR171283.contigs.RAST.CDS.1312 and ERR171283.contigs.RAST.CDS.1314 and unknown gene and ERR171283.contigs.RAST.CDS.1313 and unknown genes

99. stachyose transport via ABC system (import) (STYSabc)
   ATP [cytoplasm] + H2O [cytoplasm] + Stachyose [extracellular] => ADP [cytoplasm] + H+ [cytoplasm] + phosphate [cytoplasm] + Stachyose [cytoplasm]

100. succinate transport via proton symport (SUCCt2r)
   H+ [extracellular] + Succinate [extracellular] <=> H+ [cytoplasm] + Succinate [cytoplasm]

101. sucrose transport via PEP:Pyr PTS (SUCpts), EC 2.7.1.69
   Phosphoenolpyruvate [cytoplasm] + Sucrose [extracellular] => Pyruvate [cytoplasm] + Sucrose 6-phosphate [cytoplasm]
   Genes: ERR171283.contigs.RAST.CDS.2964 and unknown gene and (ERR171283.contigs.RAST.CDS.2964 or ERR171283.contigs.RAST.CDS.3155) and unknown gene

102. sulfoacetate transport via ABC system (SULFACabc)
   ATP [cytoplasm] + H2O [cytoplasm] + sulfoacetate [extracellular] => ADP [cytoplasm] + H+ [cytoplasm] + phosphate [cytoplasm] + sulfoacetate [cytoplasm]
   Genes: ERR171283.contigs.RAST.CDS.2452 and unknown genes

103. taurine transport via ABC system (TAURabc), EC 3.6.3.36
   ATP [cytoplasm] + H2O [cytoplasm] + Taurine [extracellular] => ADP [cytoplasm] + H+ [cytoplasm] + phosphate [cytoplasm] + Taurine [cytoplasm]
   Genes: (ERR171283.contigs.RAST.CDS.2452 and unknown genes or ERR171283.contigs.RAST.CDS.2450 or ERR171283.contigs.RAST.CDS.2374

104. thiamine transport via ABC system (THMabc)
   ATP [cytoplasm] + H2O [cytoplasm] + Thiamin [extracellular] => ADP [cytoplasm] + H+ [cytoplasm] + phosphate [cytoplasm] + Thiamin [cytoplasm]
   Genes: unknown gene and ERR171283.contigs.RAST.CDS.1856 and ERR171283.contigs.RAST.CDS.1855

105. Thiamine Transport in via Proton Antiport (THMt3)
   H+ [cytoplasm] + Thiamin [extracellular] <=> H+ [extracellular] + Thiamin [cytoplasm]
   Genes: ERR171283.contigs.RAST.CDS.1600 or ERR171283.contigs.RAST.CDS.421

106. trehalose transport via PEP:Pyr PTS (TREpts), EC 2.7.1.69
   Phosphoenolpyruvate [cytoplasm] + Trehalose [extracellular] => Pyruvate [cytoplasm] + alpha,alpha-Trehalose 6-phosphate [cytoplasm]
   Genes: (ERR171283.contigs.RAST.CDS.3155 or ERR171283.contigs.RAST.CDS.2964) and ERR171283.contigs.RAST.CDS.598 and ERR171283.contigs.RAST.CDS.598 and ERR171283.contigs.RAST.CDS.2964

107. Tetradecanoate transport via proton symport (TTDCAt2)
   H+ [extracellular] + tetradecanoate (n-C14:0) [extracellular] => H+ [cytoplasm] + tetradecanoate (n-C14:0) [cytoplasm]

108. L-tyrosine reversible transport via proton symport (TYRt2r)
   H+ [extracellular] + L-tyrosine [extracellular] <=> H+ [cytoplasm] + L-tyrosine [cytoplasm]

109. uracil transport in via proton symport (URAt2)
   H+ [extracellular] + uracil [extracellular] => H+ [cytoplasm] + uracil [cytoplasm]
   Genes: ERR171283.contigs.RAST.CDS.421 or ERR171283.contigs.RAST.CDS.1600

110. xanthine transport in via proton symport (XANt2)
   H+ [extracellular] + Xanthine [extracellular] => H+ [cytoplasm] + Xanthine [cytoplasm]
   Genes: ERR171283.contigs.RAST.CDS.2104

111. zinc transport via ABC system (ZNabc), EC 3.6.3.5
   ATP [cytoplasm] + H2O [cytoplasm] + Zinc [extracellular] => ADP [cytoplasm] + H+ [cytoplasm] + phosphate [cytoplasm] + Zinc [cytoplasm]
   Genes: unknown gene and ERR171283.contigs.RAST.CDS.2372 and unknown gene

112. Major Facilitator(MFS) TCDB:2.A.1.14.6 (r2137)
   Chloride [extracellular] <=> Chloride [cytoplasm]
   Genes: ERR171283.contigs.RAST.CDS.284

113. Copper transport via ABC system (Cuabc), EC 3.6.3.4
   ATP [cytoplasm] + Cu2+ [extracellular] + H2O [cytoplasm] => ADP [cytoplasm] + Cu2+ [cytoplasm] + H+ [cytoplasm] + phosphate [cytoplasm]
   Genes: ERR171283.contigs.RAST.CDS.2465 or ERR171283.contigs.RAST.CDS.2468 or ERR171283.contigs.RAST.CDS.178 or ERR171283.contigs.RAST.CDS.1797 or ERR171283.contigs.RAST.CDS.2464

114. Copper export via ATPase (Cut1), EC 3.6.3, 3.6.3.4
   ATP [cytoplasm] + Cu2+ [cytoplasm] + H2O [cytoplasm] => ADP [cytoplasm] + Cu2+ [extracellular] + H+ [cytoplasm] + phosphate [cytoplasm]
   Genes: ERR171283.contigs.RAST.CDS.1797 or ERR171283.contigs.RAST.CDS.178 or ERR171283.contigs.RAST.CDS.2465 or ERR171283.contigs.RAST.CDS.2468 or ERR171283.contigs.RAST.CDS.2464

115. H+/K+ Gastric/Non-Gastric P-ATPase And ABC ATPase (HKt), EC 3.6.3.10, 3.6.3.12
   ATP [cytoplasm] + H2O [cytoplasm] + potassium [extracellular] => ADP [cytoplasm] + H+ [extracellular] + potassium [cytoplasm] + phosphate [cytoplasm]
   Genes: ERR171283.contigs.RAST.CDS.2651 or ERR171283.contigs.RAST.CDS.2652 or ERR171283.contigs.RAST.CDS.2650

116. potassium transport via uniport reversible (facilitated diffusion) (Kt1r)
   potassium [extracellular] <=> potassium [cytoplasm]

117. potassium proton antiporter irreversible (Kt3)
   H+ [extracellular] + potassium [cytoplasm] => H+ [cytoplasm] + potassium [extracellular]
   Genes: ERR171283.contigs.RAST.CDS.2647 or ERR171283.contigs.RAST.CDS.2656 or ERR171283.contigs.RAST.CDS.2813 or ERR171283.contigs.RAST.CDS.2814 or ERR171283.contigs.RAST.CDS.2657

118. magnesium transport via ABC system (MG2abc), EC 3.6.3.2
   ATP [cytoplasm] + H2O [cytoplasm] + magnesium [extracellular] => ADP [cytoplasm] + H+ [cytoplasm] + magnesium [cytoplasm] + phosphate [cytoplasm]

119. magnesium transport in/out via permease (no H+) (MGt5)
   magnesium [cytoplasm] <=> magnesium [extracellular]
   Genes: ERR171283.contigs.RAST.CDS.2517

120. orntithine reversible transport in via proton symport (ORNt2r)
   H+ [extracellular] + Ornithine [extracellular] <=> H+ [cytoplasm] + Ornithine [cytoplasm]

121. Y+Lat2 Utilized Transport (r1667)
   L-arginine [extracellular] + Ornithine [cytoplasm] <=> L-arginine [cytoplasm] + Ornithine [extracellular]
   Genes: ERR171283.contigs.RAST.CDS.2441 or ERR171283.contigs.RAST.CDS.2395

122. D-ribose transport out via ABC system (RIBABCte)
   ATP [cytoplasm] + H2O [cytoplasm] + D-ribose [cytoplasm] => ADP [cytoplasm] + H+ [cytoplasm] + phosphate [cytoplasm] + D-ribose [extracellular]
   Genes: unknown gene and (ERR171283.contigs.RAST.CDS.998 or ERR171283.contigs.RAST.CDS.1927) and (ERR171283.contigs.RAST.CDS.997 or ERR171283.contigs.RAST.CDS.1951 or ERR171283.contigs.RAST.CDS.1926) and unknown gene

123. D-ribose transport via ABC system (RIBabc), EC 3.6.3.17
   ATP [cytoplasm] + H2O [cytoplasm] + D-ribose [extracellular] => ADP [cytoplasm] + H+ [cytoplasm] + phosphate [cytoplasm] + D-ribose [cytoplasm]
   Genes: (ERR171283.contigs.RAST.CDS.1927 or ERR171283.contigs.RAST.CDS.998) and (ERR171283.contigs.RAST.CDS.1926 or ERR171283.contigs.RAST.CDS.1951 or ERR171283.contigs.RAST.CDS.997) and unknown genes